# ABC transporters - Apteryx mantelli mantelli (North Island brown kiwi)
KEGG pathway aam02010
Organism: Apteryx mantelli mantelli (North Island brown kiwi) (Eukaryotes > Animals > Birds > Palaeognathae)
Projected from a reference pathway through KEGG orthologs, so not all of it need apply to this organism.
Class: Environmental Information Processing > Membrane transport

Genes:
  106483819: ATP-binding cassette sub-family A member 1-like [K05641]
  ABCA1 (106482494): ATP binding cassette subfamily A member 1 [K05641]
  ABCA2 (106494257): ATP binding cassette subfamily A member 2 [K05642]
  ABCA3 (106482351): ATP binding cassette subfamily A member 3 [K05643]
  ABCA4 (106499597): ATP binding cassette subfamily A member 4 [K05644]
  ABCA12 (106492326): ATP binding cassette subfamily A member 12 [K05646]
  ABCA13 (106492836): ATP binding cassette subfamily A member 13 [K05647]
  ABCA5 (106485985): ATP binding cassette subfamily A member 5 [K05648]
  106485986: ATP-binding cassette sub-family A member 10-like [K05651]
  106485979: ATP-binding cassette sub-family A member 10-like [K05651]
  TAP1 (106492644): transporter 1, ATP binding cassette subfamily B member [K05653; EC 7.4.2.14]
  ABCB9 (106497657): ATP binding cassette subfamily B member 9 [K05656]
  ABCB10 (106487352): ATP binding cassette subfamily B member 10 [K05657]
  ABCB1 (106483502): ATP binding cassette subfamily B member 1 [K05658; EC 7.6.2.2]
  106483501: multidrug resistance protein 1-like [K05659; EC 7.6.2.2]
  ABCB5 (106483432): ATP binding cassette subfamily B member 5 [K05660]
  ABCB6 (106499335): ATP binding cassette subfamily B member 6 (Langereis blood group) [K05661]
  ABCB7 (106489315): ATP binding cassette subfamily B member 7 [K05662]
  ABCB11 (106499237): ATP binding cassette subfamily B member 11 [K05664]
  106482578: multidrug resistance-associated protein 1 [K05665; EC 7.6.2.3]
  ABCC2 (106494706): ATP binding cassette subfamily C member 2 [K05666]
  ABCC3 (106485149): ATP binding cassette subfamily C member 3 [K05667]
  ABCC4 (106491648): ATP binding cassette subfamily C member 4 [K05673]
  106482575: multidrug resistance-associated protein 6-like [K05669]
  ABCC10 (106485492): ATP binding cassette subfamily C member 10 [K05674]
  ABCC12 (106483293): ATP binding cassette subfamily C member 12 [K05672]
  106489410: multidrug resistance-associated protein 1-like [K05670]
  CFTR (106488125): cystic fibrosis transmembrane conductance regulator [K05031; EC 5.6.1.6]
  ABCC8 (106497135): ATP binding cassette subfamily C member 8 [K05032]
  ABCC9 (106488718): ATP binding cassette subfamily C member 9 [K05033]
  ABCD2 (106487730): ATP binding cassette subfamily D member 2 [K05676; EC 7.6.2.4]
  ABCD3 (106499772): ATP binding cassette subfamily D member 3 [K05677; EC 7.6.2.4]
  ABCD4 (106482863): ATP binding cassette subfamily D member 4 [K05678; EC 7.6.2.8]
  ABCG1 (106483667): ATP binding cassette subfamily G member 1 [K05679]
  ABCG4 (106495991): ATP binding cassette subfamily G member 4 [K05680]
  106497819: ATP-binding cassette sub-family G member 2-like [K05681]
  ABCG2 (106496658): ATP binding cassette subfamily G member 2 (Junior blood group) [K05681]
  ABCG5 (106490467): ATP binding cassette subfamily G member 5 [K05683]
  ABCG8 (106490333): ATP binding cassette subfamily G member 8 [K05684]
